Protein biosynthesis > organelle machinery > plastidial ribosome biogenesis > large ribosomal subunit proteome > component cL37
Chenopodium quinoa, MapMan bin assignment (MapMan store resource 546)

Identifier: 17.6.2.2.32
Parent bin: Protein biosynthesis > organelle machinery > plastidial ribosome biogenesis > large ribosomal subunit proteome

Genes assigned to this bin (1):
- aur62020993-ra
